Base excision repair - Anaplasma ovis
KEGG pathway aoh03410
Organism: Anaplasma ovis (Prokaryotes > Bacteria > Alphaproteobacteria > Anaplasma)
The steps and any description are KEGG's general ones. This genome's genes are matched to them by orthology.
Class: Genetic Information Processing > Replication and repair

Base excision repair (BER) is the predominant DNA damage repair pathway for the processing of small base lesions, derived from oxidation and alkylation damages. BER is normally defined as DNA repair initiated by lesion-specific DNA glycosylases and completed by either of the two sub-pathways: short-patch BER where only one nucleotide is replaced and long-patch BER where 2-13 nucleotides are replaced. Each sub-pathway of BER relies on the formation of protein complexes that assemble at the site of the DNA lesion and facilitate repair in a coordinated fashion. This process of complex formation appears to provide an increase in specificity and efficiency to the BER pathway, thereby facilitating the maintenance of genome integrity by preventing the accumulation of highly toxic repair intermediates.

Genes:
  AOV_01210: endonuclease III [K10773; EC 3.2.2.-, 4.2.99.18]
  fpg (AOV_02720): DNA-formamidopyrimidine glycosylase [K10563; EC 3.2.2.23, 4.2.99.18]
  AOV_04925: DNA glycosylase [K21929; EC 3.2.2.27]
  AOV_02065: exodeoxyribonuclease III [K01142; EC 3.1.11.2]
  AOV_04260: single-stranded-DNA-specific exonuclease RecJ [K07462; EC 3.1.-.-]
  ligA (AOV_00380): DNA ligase (NAD(+)) LigA [K01972; EC 6.5.1.2]
